Organism: Quercus lobata
Source: MapMan bin assignment (PLAZA 5.0)

3'-hydroxylase (1):
- TT7 (Cytochrome P450 superfamily protein)

3',5'-hydroxylase (1):
- QL01p016867

Flavanone 3-hydroxylase (1):
F3H

MapMan bin: Secondary metabolism > phenolics > flavonoid biosynthesis > dihydroflavonols
Identifier: 9.2.2.5
Parent bin: Secondary metabolism > phenolics > flavonoid biosynthesis
Child terms with annotated genes: Secondary metabolism > phenolics > flavonoid biosynthesis > dihydroflavonols > flavonoid 3'-hydroxylase (1); Secondary metabolism > phenolics > flavonoid biosynthesis > dihydroflavonols > flavonoid 3',5'-hydroxylase (1); Secondary metabolism > phenolics > flavonoid biosynthesis > dihydroflavonols > flavanone 3-hydroxylase (1)
